Ubiquinone biosynthesis in Neotoma lepida

Class: Cofactor biosynthesis. Proteins placed by automatic annotation (unreviewed entries).

Member: 4-hydroxybenzoate polyprenyltransferase (EC 2.5.1.39). Genes: COQ2 (A6R68_18535, A0A1A6HLB3)
  an all-trans-polyprenyl diphosphate + 4-hydroxybenzoate = a 4-hydroxy-3-(all-trans-polyprenyl)benzoate + diphosphate [RHEA:44504]
  all-trans-decaprenyl diphosphate + 4-hydroxybenzoate = 4-hydroxy-3-(all-trans-decaprenyl)benzoate + diphosphate [RHEA:44564]
  all-trans-nonaprenyl diphosphate + 4-hydroxybenzoate = 4-hydroxy-3-(all-trans-nonaprenyl)benzoate + diphosphate [RHEA:17709]
Member: 4-hydroxybenzoate polyprenyltransferase (EC 2.5.1.39). Genes: A6R68_13985 (A0A1A6HA46)
  all-trans-decaprenyl diphosphate + 4-hydroxybenzoate = 4-hydroxy-3-(all-trans-decaprenyl)benzoate + diphosphate [RHEA:44564]
  menadiol + (2E,6E,10E)-geranylgeranyl diphosphate = menaquinol-4 + diphosphate [RHEA:74083]
Member: 3-demethoxyubiquinol 3-hydroxylase (EC 1.14.99.60). Genes: COQ7 (A6R68_10936, A0A1A6FWJ1)
  a 5-methoxy-2-methyl-3-(all-trans-polyprenyl)benzene-1,4-diol + AH2 + O2 = a 3-demethylubiquinol + A + H2O [RHEA:50908]
Member: 3-demethylubiquinol 3-O-methyltransferase (EC 2.1.1.64); polyprenyldihydroxybenzoate methyltransferase (EC 2.1.1.114). Genes: COQ3 (A6R68_19268, A0A1A6HJA6)
  a 3-demethylubiquinone + S-adenosyl-L-methionine = a ubiquinone + S-adenosyl-L-homocysteine [RHEA:81215]
  3-demethylubiquinol-10 + S-adenosyl-L-methionine = ubiquinol-10 + S-adenosyl-L-homocysteine + H(+) [RHEA:44412]
  3,4-dihydroxy-5-(all-trans-decaprenyl)benzoate + S-adenosyl-L-methionine = 4-hydroxy-3-methoxy-5-(all-trans-decaprenyl)benzoate + S-adenosyl-L-homocysteine + H(+) [RHEA:44492]
Member: 4-hydroxy-3-methoxy-5-polyprenylbenzoate decarboxylase (EC 4.1.1.130). Genes: COQ4 (A6R68_20752, A0A1A6HS29)
  4-hydroxy-3-methoxy-5-(all-trans-decaprenyl)benzoate + H(+) = 2-methoxy-6-(all-trans-decaprenyl)phenol + CO2 [RHEA:81275]
Other members. Genes: A6R68_14224 (A0A1A6HC68), A6R68_19006 (A0A1A6HKV4)
